One subsystem of EMBL GEMs Tropicimonas isoalkanivorans DSM 19548, a genome-scale metabolic model of Tropicimonas isoalkanivorans DSM 19548: 3 reactions and 6 genes.
The model file names no subsystems; reactions are grouped by the subsystem or pathway that their identifiers have in BiGG, VMH, KEGG or MetaCyc, so a group may be only a fragment of its pathway.

1. Alcohol dehydrogenase  glycerol  NADP, EC 1.1.1.72
   D-Glyceraldehyde + H+ + Nicotinamide adenine dinucleotide phosphate - reduced → Glycerol + Nicotinamide adenine dinucleotide phosphate  (cytosol)
   Genes: WP_093360083.1

2. Dihydroxyacetone kinase, EC 2.7.1.29
   ATP + Dihydroxyacetone → ADP + Dihydroxyacetone phosphate + H+  (cytosol)
   Genes: WP_093361647.1 or WP_093361719.1 or WP_093362692.1

3. D-Glyceraldehyde dehydrogenase, EC 1.2.1.3
   D-Glyceraldehyde + H2O + Nicotinamide adenine dinucleotide → (R)-Glycerate + 2 H+ + Nicotinamide adenine dinucleotide - reduced  (cytosol)
   Genes: WP_093359283.1 or WP_093362556.1

Subsystem: Glycerolipid metabolism